Valine, leucine and isoleucine biosynthesis in uncultured Gardnerella sp.
Subsystem of 293424.4 (emmamglass/bacterialvaginosis_interactions), a genome-scale metabolic model of uncultured Gardnerella sp.. It holds 3 reactions and 3 genes.
The model file names no subsystems; reactions are grouped by the subsystem or pathway that their identifiers have in BiGG, VMH, KEGG or MetaCyc, so a group may be only a fragment of its pathway.
Identifiers like gva:HMPREF0424_1311 are KEGG genes, often of other species, which seem to stand in for this genome's matching genes.

reaction | equation | compartment | EC | gene rule | PMID
rxn29946_c: Valine--Pyruvate Aminotransferase | L-Valine + Pyruvate <-> 3-Methyl-2-oxobutanoate + L-Alanine | cytosol | 2.6.1.66 | gva:HMPREF0424_1311 or gva:HMPREF0424_0819 | -
rxn27667_c: Acetolactate Synthase | Pyruvate + H+ + 2-Oxobutyrate <-> CO2 + 2-Aceto-2-hydroxybutanoate | cytosol | 2.2.1.6 | gvg:HMPREF0421_20896 | -
rxn30334_c: (S)-2-acetolactate pyruvate-lyase (carboxylating) | 2 Pyruvate + H+ -> CO2 + (2S)-2-hydroxy-2-methyl-3-oxobutanoate | cytosol | 2.2.1.6, 4.1.3.18 | gvg:HMPREF0421_20896 | -